Protein sumoylation in Pandion haliaetus

Class: Protein modification. Proteins placed by automatic annotation (unreviewed entries).

Other members. Genes: Pias3 (PANHAL_R09968, A0A7L2W3D9), Pias1 (PANHAL_R12620, A0A7L2WC51), Pias2 (PANHAL_R00437, A0A7L2WH33), Pias4 (PANHAL_R10701, A0A7L2X3W0)
